Cytokinins 9-N-glucoside biosynthesis

Organism: Brassica napus
Source: Plant Reactome R-BNA-1119375; GO: cytokinin biosynthetic process (GO:0009691)

Inferred computationally, by protein orthology, from the curated rice pathway; names of forms and residue numbers follow that pathway's proteins.

Part of: Hormone signaling, transport, and metabolism

Steps (the source gives no order):

1. trans-zeatin+UDP-D-glucose->trans-zeatin-9-N-glucoside+UDP
Reaction: trans-zeatin + UDP-Glc → trans-zeatin-9-N-glucoside + UDP
Takes place in: cytosol
Where:
  UDP-Glc = UDP-alpha-D-glucose(2-)
  trans-zeatin-9-N-glucoside = 9-(alpha-D-glucosyl)-trans-zeatin

2. dihydrozeatin+UDP-D-glucose->dihydrozeatin-9-N-glucoside+UDP
Reaction: dihydrozeatin + UDP-Glc → dihydrozeatin-9-N-glucoside + UDP
Takes place in: cytosol
Where:
  dihydrozeatin-9-N-glucoside = 9-(alpha-D-glucosyl)dihydrozeatin

3. isopentenyladenine+UDP-D-glucose->isopentenyladenine-9-N-glucoside+UDP
Reaction: isopentenyladenine + UDP-Glc → isopentenyladenine-9-N-glucoside + UDP
Takes place in: cytosol
Catalyst: UDP glucosyltransferase, hexosyltransferase activity (EC 2.4.1)
Where:
  isopentenyladenine = N(6)-dimethylallyladenine
  isopentenyladenine-9-N-glucoside = 9-(alpha-D-glucosyl)-N(6)-isopentenyladenine
  UDP glucosyltransferase = any of Homologues of cytokinin-N-glucosyltransferase (LOC_OS07G13800.1), Homologues of cytokinin-N-glucosyltransferase 1 (LOC_OS03G60960.1), Homologues of UDP-glucoronosyl and UDP-glucosyl transferase domain containing protein (LOC_OS07G13770.1), Homologues of flavonol-3-O-glycoside-7-O-glucosyltransferase 1 (LOC_OS01G08090.1)
  Homologues of cytokinin-N-glucosyltransferase (LOC_OS07G13800.1) = any of LOC106432180, GSBRNA2T00091549001, GSBRNA2T00107250001, GSBRNA2T00010714001, GSBRNA2T00156047001, GSBRNA2T00049388001, LOC106432224, LOC106419086, LOC111206280, GSBRNA2T00125772001, GSBRNA2T00106984001, LOC106432200, LOC106432198, LOC106432196, GSBRNA2T00037157001, GSBRNA2T00084134001, LOC106364354, GSBRNA2T00033619001, GSBRNA2T00053285001, GSBRNA2T00138428001, LOC106432227, LOC106452536, GSBRNA2T00136224001, LOC106388384, LOC106382964, LOC106365299, LOC106419479, GSBRNA2T00136227001, GSBRNA2T00073525001, GSBRNA2T00016304001
  Homologues of cytokinin-N-glucosyltransferase 1 (LOC_OS03G60960.1) = any of LOC106432180, GSBRNA2T00091549001, GSBRNA2T00107250001, GSBRNA2T00010714001, GSBRNA2T00156047001, LOC106432224, GSBRNA2T00049388001, LOC106419086, LOC111206280, GSBRNA2T00125772001, GSBRNA2T00106984001, LOC106432200, LOC106432198, LOC106432196, GSBRNA2T00037157001, GSBRNA2T00084134001, LOC106364354, GSBRNA2T00033619001, GSBRNA2T00053285001, GSBRNA2T00138428001, LOC106432227, LOC106452536, GSBRNA2T00136224001, LOC106388384, LOC106382964, LOC106365299, LOC106419479, GSBRNA2T00136227001, GSBRNA2T00033617001, GSBRNA2T00107252001, GSBRNA2T00073525001, GSBRNA2T00016304001
  Homologues of UDP-glucoronosyl and UDP-glucosyl transferase domain containing protein (LOC_OS07G13770.1) = any of LOC106432180, GSBRNA2T00156047001, GSBRNA2T00049388001, LOC106432224, LOC106419086, LOC111206280, GSBRNA2T00125772001, LOC106432200, LOC106432198, LOC106432196, GSBRNA2T00037157001, LOC106364354, GSBRNA2T00033619001, GSBRNA2T00053285001, LOC106432227, LOC106452536, GSBRNA2T00136224001, LOC106388384, LOC106382964, LOC106419479, GSBRNA2T00136227001
  Homologues of flavonol-3-O-glycoside-7-O-glucosyltransferase 1 (LOC_OS01G08090.1) = any of GSBRNA2T00109130001, LOC106367913, GSBRNA2T00129449001

4. benzyladenine+UDP-D-glucose->benzyladenine-9-N-glucoside+UDP
Reaction: benzyladenine + UDP-Glc → benzyladenine-9-N-glucoside + UDP
Takes place in: cytosol
Where:
  benzyladenine = N-benzyladenine
  benzyladenine-9-N-glucoside = N-benzyl-9-(alpha-D-glucosyl)adenine

5. kinetin+UDP-D-glucose->kinetin-9-N-glucoside+UDP
Reaction: kinetin + UDP-Glc → kinetin-9-N-glucoside + UDP
Takes place in: cytosol
Where:
  kinetin-9-N-glucoside = 9-(alpha-D-glucosyl)kinetin

6. cis-zeatin+UDP-D-glucose->cis-zeatin-9-N-glucoside+UDP
Reaction: cis-zeatin + UDP-Glc → cis-zeatin-9-N-glucoside + UDP
Takes place in: cytosol
Where:
  cis-zeatin-9-N-glucoside = 9-(alpha-D-glucosyl)-cis-zeatin

Participating genes (35): GSBRNA2T00010714001, GSBRNA2T00016304001, GSBRNA2T00033617001, GSBRNA2T00033619001, GSBRNA2T00037157001, GSBRNA2T00049388001, GSBRNA2T00053285001, GSBRNA2T00073525001, GSBRNA2T00084134001, GSBRNA2T00091549001, GSBRNA2T00106984001, GSBRNA2T00107250001, GSBRNA2T00107252001, GSBRNA2T00109130001, GSBRNA2T00125772001, GSBRNA2T00129449001, GSBRNA2T00136224001, GSBRNA2T00136227001, GSBRNA2T00138428001, GSBRNA2T00156047001, LOC106364354, LOC106365299, LOC106367913, LOC106382964, LOC106388384, LOC106419086, LOC106419479, LOC106432180, LOC106432196, LOC106432198, LOC106432200, LOC106432224, LOC106432227, LOC106452536, LOC111206280